Organism: Pseudonocardia alni. Proteins placed by automatic annotation (unreviewed entries).

Sub-pathway: D-glyceraldehyde 3-phosphate and acetaldehyde from 2-deoxy-alpha-D-ribose 1-phosphate
Step 2 of 2: deoxyribose-phosphate aldolase (EC 4.1.2.4). Genes: deoC (HDA37_003071, A0A852WAE1)
  2-deoxy-D-ribose 5-phosphate = D-glyceraldehyde 3-phosphate + acetaldehyde [RHEA:12821]

Pathway: 2-deoxy-D-ribose 1-phosphate degradation (carbohydrate degradation) in Pseudonocardia alni.
